Organism: Homo sapiens
Evidence: text mining, prediction, high-throughput screens or automatic expansion of pathway diagrams; not curated as such by hand

Text-mined or predicted regulation:
1. IGF1R (Insulin-like growth factor 1 receptor) acts on [this gene product] [NetworKIN; PMID 17570479]
2. Signalling regulators without a cited paper, each acts on [this gene product]: LYN, YES1 [Reactome]; SRC [Li2012, Reactome]; TEC [Li2012]
3. FOSB+JUN complex induces transcription of [this gene product] [ExTRI; PMID 11441089, 8910314]
4. FOSB+JUNB complex induces transcription of [this gene product] [ExTRI; PMID 11441089, 8910314]
5. FOSB+JUND complex induces transcription of [this gene product] [ExTRI; PMID 11441089, 8910314]
6. FOSL1+JUN complex induces transcription of [this gene product] [ExTRI; PMID 11441089, 8910314]
7. FOSL1+JUNB complex induces transcription of [this gene product] [ExTRI; PMID 11441089, 8910314]
8. FOSL1+JUND complex induces transcription of [this gene product] [ExTRI; PMID 11441089, 8910314]
9. FOSL2+JUN complex induces transcription of [this gene product] [ExTRI; PMID 11441089, 8910314]
10. FOSL2+JUNB complex induces transcription of [this gene product] [ExTRI; PMID 11441089, 8910314]
11. FOSL2+JUND complex induces transcription of [this gene product] [ExTRI; PMID 11441089, 8910314]
12. FOS+JUN complex induces transcription of [this gene product] [ExTRI; PMID 11441089, 8910314]
13. FOS+JUNB complex induces transcription of [this gene product] [ExTRI; PMID 11441089, 8910314]
14. FOS+JUND complex induces transcription of [this gene product] [ExTRI; PMID 11441089, 8910314]
15. JUN complex induces transcription of [this gene product] [ExTRI; PMID 11441089, 8910314]
16. JUNB complex induces transcription of [this gene product] [ExTRI; PMID 11441089, 8910314]
17. JUNB+JUND complex induces transcription of [this gene product] [ExTRI; PMID 11441089, 8910314]
18. JUND complex induces transcription of [this gene product] [ExTRI; PMID 11441089, 8910314]
19. JUN+JUNB complex induces transcription of [this gene product] [ExTRI; PMID 11441089, 8910314]
20. JUN+JUND complex induces transcription of [this gene product] [ExTRI; PMID 11441089, 8910314]
21. REL (Proto-oncogene c-Rel) induces transcription of [this gene product] [ExTRI; PMID 7486663, 9199340]
22. AIRE (Autoimmune regulator) induces transcription of [this gene product] [ExTRI; PMID 21746930]
23. DNMT1 (DNA (cytosine-5)-methyltransferase 1) induces transcription of [this gene product] [ExTRI; PMID 18586981]
24. FOS (Protein c-Fos) induces transcription of [this gene product] [ExTRI; PMID 16785536]
25. GATA3 (Trans-acting T-cell-specific transcription factor GATA-3) induces transcription of [this gene product] [ARACNe-GTEx, ExTRI, PAZAR, DoRothEA confidence D; PMID 17277157]
26. HMGA1 (High mobility group protein HMG-I/HMG-Y) induces transcription of [this gene product] [ExTRI; PMID 8934574]
27. NFATC2 (Nuclear factor of activated T-cells, cytoplasmic 2) induces transcription of [this gene product] [ExTRI; PMID 9111330]
28. NFIL3 (Nuclear factor interleukin-3-regulated protein) induces transcription of [this gene product] [ExTRI; PMID 23340290]
29. NFKB2 (Nuclear factor NF-kappa-B p100 subunit) induces transcription of [this gene product] [ExTRI; PMID 9268307]
30. NR4A3 (Nuclear receptor subfamily 4 group A member 3) induces transcription of [this gene product] [ExTRI; PMID 10382746]
31. RARA (Retinoic acid receptor alpha) induces transcription of [this gene product] [ExTRI; PMID 17785809]
32. Transcription factors without a cited paper, each regulates transcription of [this gene product]: CEBPA, CTCF, FOXA1, GATA2, HNF4A, MITF, PRDM14, RUNX1, STAT1, TFAP2C [PAZAR, DoRothEA confidence D]; ETS1 [ARACNe-GTEx, PAZAR, DoRothEA confidence D]; SPI1 [ENCODE-proximal]; TERF2 [ReMap, DoRothEA confidence D]
33. Phosphorylation at Tyr191 by FYN [REACH, Reactome; PMID 7568038]; IGF1R [KEA; PMID 17570479]; SRC [Li2012, Reactome]; TEC [Li2012]; LYN [Reactome]; YES1 [Reactome]
34. Phosphorylation at Tyr209 by LCK [REACH; PMID 27460989]

Target: CD28
Identifier: P10747
Protein name: T-cell-specific surface glycoprotein CD28